Glycogen biosynthesis in Paraburkholderia caffeinitolerans

Class: Glycan biosynthesis. Proteins placed by automatic annotation (unreviewed entries).

Member: glucose-1-phosphate adenylyltransferase (EC 2.7.7.27). Genes: glgC (LMG28688_00620, A0A6J5FI82)
  alpha-D-glucose 1-phosphate + ATP + H(+) = ADP-alpha-D-glucose + diphosphate [RHEA:12120]
Member: starch synthase (EC 2.4.1.21). Genes: glgA (LMG28688_00619, A0A6J5FER7)
  [(1->4)-alpha-D-glucosyl](n) + ADP-alpha-D-glucose = [(1->4)-alpha-D-glucosyl](n+1) + ADP + H(+) [RHEA:18189]
Other members. Genes: glgB_2 (LMG28688_01519, A0A6J5FRF1)
